# Phagosome - Bactrocera dorsalis (oriental fruit fly)
KEGG pathway bdr04145
Organism: Bactrocera dorsalis (oriental fruit fly) (Eukaryotes > Animals > Insects > Diptera)
The steps and any description are KEGG's general ones. This genome's genes are matched to them by orthology.
Class: Cellular Processes > Transport and catabolism

Interactions and regulation (reference wiring, genes placed by orthology)
  Rab5 binds Pi3K59F.
  The complex of Dhc64C group (Dhc64C, btv, Dlic, 105225814 [DYNC1I]) + Rab7 binds the complex of alphaTub84B/alphaTub67C/105230842 [TUBA] + betaTub65B group (betaTub65B, betaTub60D, betaTub85D, betaTub56D, betaTub97EF).
  alphaTub84B/alphaTub67C/105230842 [TUBA] binds betaTub65B group.

Genes
  Syx7 (105233428): syntaxin-7 [K08488]
  105222768: actin, cytoplasmic A3a [K05692]
  Syx18 (105226059): syntaxin-18 [K08492]
  Sec22 (105232086): vesicle-trafficking protein SEC22b [K08517]
  Rab5 (105231229): RAB5B, member RAS oncogene family [K07888, K07889]
  Pi3K59F (105227287): phosphatidylinositol 3-kinase catalytic subunit type 3 [K00914; EC 2.7.1.137]
  Hrs (105234137): hepatocyte growth factor-regulated tyrosine kinase substrate isoform X1 [K12182]
  105230728: V-type proton ATPase catalytic subunit A [K02145; EC 7.1.2.2]
  105230732: V-type proton ATPase catalytic subunit A [K02145; EC 7.1.2.2]
  105230813: V-type proton ATPase catalytic subunit A [K02145; EC 7.1.2.2]
  Vha55 (105232543): V-type proton ATPase subunit B [K02147]
  Vha44 (105227744): V-type proton ATPase subunit C isoform X1 [K02148]
  105232044: V-type proton ATPase subunit D 1 [K02149]
  105226409: V-type proton ATPase subunit D 2 [K02149]
  Vha26 (105230466): V-type proton ATPase subunit E [K02150]
  115066601: V-type proton ATPase subunit F [K02151]
  Vha14-1 (105229409): V-type proton ATPase subunit F 1 isoform X2 [K02151]
  105232161: V-type proton ATPase subunit G [K02152]
  105227429: V-type proton ATPase subunit G 1 [K02152]
  Vha13 (105230911): V-type proton ATPase subunit G [K02152]
  VhaM9.7-a (105227495): V-type proton ATPase subunit e [K02153]
  VhaM9.7-b (105229479): V-type proton ATPase subunit e [K02153]
  105231748: V-type proton ATPase 116 kDa subunit a 1 [K02154]
  Vha100-1 (105227547): V-type proton ATPase 116 kDa subunit a 1 isoform X2 [K02154]
  105231749: V-type proton ATPase 116 kDa subunit a 1 [K02154]
  Vha100-5 (105227818): V-type proton ATPase 116 kDa subunit a 1 [K02154]
  Vha100-3 (105230552): V-type proton ATPase 116 kDa subunit a 1 [K02154]
  105231750: V-type proton ATPase 116 kDa subunit a1-like [K02154]
  VhaAC39-1 (105224126): V-type proton ATPase subunit d 1 [K02146]
  VhaSFD (105233539): V-type proton ATPase subunit H isoform X1 [K02144]
  Vha16-1 (105230160): V-type proton ATPase 16 kDa proteolipid subunit c [K02155]
  VhaPPA1-1 (105230274): V-type proton ATPase 21 kDa proteolipid subunit c'' [K03661]
  VhaAC45 (105225418): V-type proton ATPase subunit S1 [K03662]
  105231147: V-type proton ATPase subunit S1 [K03662]
  Rab7 (105232575): ras-related protein Rab-7a [K07897; EC 3.6.5.2]
  Dhc64C (105232703): dynein heavy chain, cytoplasmic isoform X2 [K10413]
  btv (105233015): cytoplasmic dynein 2 heavy chain 1 [K10414]
  105225814: cytoplasmic dynein 1 intermediate chain isoform X6 [K10415]
  Dlic (105224125): cytoplasmic dynein 1 light intermediate chain 1 isoform X1 [K10416]
  alphaTub84B (105231497): tubulin alpha-1 chain [K07374]
  alphaTub67C (105232619): tubulin alpha-4 chain [K07374]
  105230842: tubulin alpha-1 chain [K07374]
  betaTub65B (105223696): probable tubulin beta chain CG32396 isoform X1 [K07375]
  betaTub60D (105233070): tubulin beta-3 chain [K07375]
  betaTub85D (105233263): tubulin beta-2 chain [K07375]
  betaTub56D (105226868): tubulin beta-1 chain [K07375]
  betaTub97EF (105233937): tubulin beta chain isoform X1 [K07375]
  Lamp1 (105223306): lysosome-associated membrane glycoprotein 1 [K06528]
  105230700: putative 1-phosphatidylinositol 3-phosphate 5-kinase [K00921; EC 2.7.1.150]
  105223466: nitric oxide synthase [K13240; EC 1.14.13.39]
  105229149: nitric oxide synthase [K13240; EC 1.14.13.39]
  105232839: cathepsin L [K01365; EC 3.4.22.15]
  105229843: procathepsin L [K01365; EC 3.4.22.15]
  Sec61alpha (105233951): protein transport protein Sec61 subunit alpha [K10956]
  Sec61beta (105228412): protein transport protein Sec61 subunit beta [K09481]
  105228596: protein transport protein Sec61 gamma-2 subunit [K07342]
  105232867: calreticulin [K08057]
  Cnx99A (105226376): calnexin isoform X1 [K08054]
  105228699: integrin beta-PS isoform X3 [K05719]
  mys (105228808): integrin beta-PS isoform X1 [K05719]
  105222583: cartilage oligomeric matrix protein isoform X1 [K04659]
  Rac1 (105231445): ras-related protein Rac1 [K04392]
  Rac2 (105231459): ras-related protein Rac1 [K04392]
  Mtl (105233741): ras-related C3 botulinum toxin substrate 1 [K04392]
  RhoL (105226058): ras-like GTP-binding protein RhoL [K04392]
